Organism: Asanoa ferruginea. Proteins placed by automatic annotation (unreviewed entries).

Member: apolipoprotein N-acyltransferase (EC 2.3.1.269). Genes: lnt (DFJ67_6720, A0A3D9ZWX6)
  N-terminal S-1,2-diacyl-sn-glyceryl-L-cysteinyl-[lipoprotein] + a glycerophospholipid = N-acyl-S-1,2-diacyl-sn-glyceryl-L-cysteinyl-[lipoprotein] + a 2-acyl-sn-glycero-3-phospholipid + H(+) [RHEA:48228]

Pathway: lipoprotein biosynthesis (N-acyl transfer) (protein modification) in Asanoa ferruginea.
